Zpz_sc00232.1.g00450.1.am.mk targets (part 6 of 15)
Zoysia pacifica, PlantRegMap

Genes with the motif in their promoter, continued:
Zpz_sc00504.1.g00140.1.am.mk, Zpz_sc00505.1.g00090.1.sm.mkhc, Zpz_sc00505.1.g00100.1.am.mk, Zpz_sc00505.1.g00110.1.am.mk, Zpz_sc00505.1.g00200.1.sm.mk, Zpz_sc00505.1.g00210.1.am.mk, Zpz_sc00506.1.g00010.1.sm.mkhc, Zpz_sc00506.1.g00080.1.am.mkhc, Zpz_sc00506.1.g00090.1.am.mk, Zpz_sc00506.1.g00100.1.am.mk, Zpz_sc00506.1.g00110.1.am.mk, Zpz_sc00506.1.g00120.1.sm.mk, Zpz_sc00506.1.g00130.1.sm.mkhc, Zpz_sc00506.1.g00140.1.sm.mkhc, Zpz_sc00506.1.g00150.1.sm.mkhc, Zpz_sc00506.1.g00170.1.am.mk, Zpz_sc00506.1.g00180.1.sm.mk, Zpz_sc00508.1.g00020.1.sm.mk, Zpz_sc00508.1.g00050.1.am.mk, Zpz_sc00509.1.g00140.1.am.mk, Zpz_sc00509.1.g00160.1.sm.mkhc, Zpz_sc00509.1.g00230.1.am.mk, Zpz_sc00509.1.g00260.1.sm.mkhc, Zpz_sc00509.1.g00280.1.sm.mkhc, Zpz_sc00509.1.g00290.1.sm.mkhc,
Zpz_sc00509.1.g00360.1.am.mk, Zpz_sc00510.1.g00030.1.sm.mkhc, Zpz_sc00510.1.g00090.1.am.mkhc, Zpz_sc00510.1.g00110.1.am.mkhc, Zpz_sc00510.1.g00170.1.sm.mk, Zpz_sc00511.1.g00020.1.sm.mk, Zpz_sc00511.1.g00050.1.sm.mk, Zpz_sc00511.1.g00190.1.am.mk, Zpz_sc00511.1.g00230.1.sm.mk, Zpz_sc00511.1.g00250.1.am.mk, Zpz_sc00511.1.g00280.1.sm.mkhc, Zpz_sc00511.1.g00330.1.es.mkhc, Zpz_sc00511.1.g00340.1.sm.mkhc, Zpz_sc00512.1.g00210.1.am.mk, Zpz_sc00513.1.g00060.1.sm.mk, Zpz_sc00513.1.g00130.1.sm.mk, Zpz_sc00513.1.g00150.1.sm.mk, Zpz_sc00514.1.g00030.1.am.mk, Zpz_sc00514.1.g00080.1.am.mk, Zpz_sc00514.1.g00100.1.sm.mk, Zpz_sc00514.1.g00130.1.sm.mk, Zpz_sc00514.1.g00260.1.sm.mk, Zpz_sc00515.1.g00090.1.am.mk, Zpz_sc00515.1.g00120.1.sm.mkhc, Zpz_sc00515.1.g00130.1.am.mk,
Zpz_sc00515.1.g00140.1.am.mkhc, Zpz_sc00516.1.g00050.1.am.mkhc, Zpz_sc00516.1.g00070.1.sm.mkhc, Zpz_sc00516.1.g00100.1.sm.mkhc, Zpz_sc00517.1.g00020.1.am.mk, Zpz_sc00517.1.g00040.1.am.mk, Zpz_sc00517.1.g00080.1.am.mk, Zpz_sc00517.1.g00130.1.am.mk, Zpz_sc00517.1.g00140.1.sm.mk, Zpz_sc00517.1.g00180.1.am.mk, Zpz_sc00517.1.g00260.1.sm.mkhc, Zpz_sc00517.1.g00290.1.sm.mkhc, Zpz_sc00517.1.g00350.1.sm.mk, Zpz_sc00517.1.g00390.1.sm.mkhc, Zpz_sc00518.1.g00050.1.am.mk, Zpz_sc00518.1.g00060.1.sm.mkhc, Zpz_sc00518.1.g00080.1.sm.mkhc, Zpz_sc00518.1.g00180.1.am.mk, Zpz_sc00518.1.g00210.1.sm.mk, Zpz_sc00518.1.g00220.1.sm.mkhc, Zpz_sc00518.1.g00240.1.sm.mk, Zpz_sc00518.1.g00280.1.sm.mkhc, Zpz_sc00519.1.g00070.1.am.mkhc, Zpz_sc00520.1.g00200.1.sm.mk, Zpz_sc00521.1.g00070.1.sm.mkhc,
Zpz_sc00521.1.g00120.1.am.mk, Zpz_sc00521.1.g00130.1.sm.mk, Zpz_sc00521.1.g00140.1.sm.mk, Zpz_sc00521.1.g00240.1.am.mk, Zpz_sc00521.1.g00250.1.am.mk, Zpz_sc00521.1.g00260.1.am.mkhc, Zpz_sc00521.1.g00270.1.sm.mkhc, Zpz_sc00521.1.g00280.1.sm.mkhc, Zpz_sc00521.1.g00380.1.sm.mkhc, Zpz_sc00521.1.g00400.1.sm.mk, Zpz_sc00522.1.g00010.1.am.mk, Zpz_sc00522.1.g00020.1.sm.mk, Zpz_sc00522.1.g00030.1.sm.mkhc, Zpz_sc00522.1.g00040.1.sm.mk, Zpz_sc00522.1.g00090.1.sm.mkhc, Zpz_sc00522.1.g00100.1.sm.mkhc, Zpz_sc00522.1.g00180.1.am.mk, Zpz_sc00522.1.g00240.1.sm.mk, Zpz_sc00522.1.g00270.1.sm.mk, Zpz_sc00522.1.g00280.1.sm.mk, Zpz_sc00522.1.g00300.1.sm.mkhc, Zpz_sc00522.1.g00310.1.sm.mkhc, Zpz_sc00522.1.g00340.1.sm.mk, Zpz_sc00522.1.g00430.1.sm.mk, Zpz_sc00522.1.g00450.1.sm.mk,
Zpz_sc00523.1.g00140.1.am.mk, Zpz_sc00523.1.g00180.1.sm.mk, Zpz_sc00523.1.g00240.1.am.mkhc, Zpz_sc00523.1.g00270.1.sm.mk, Zpz_sc00523.1.g00290.1.sm.mkhc, Zpz_sc00524.1.g00040.1.sm.mkhc, Zpz_sc00524.1.g00050.1.sm.mkhc, Zpz_sc00524.1.g00090.1.sm.mkhc, Zpz_sc00524.1.g00140.1.am.mkhc, Zpz_sc00524.1.g00160.1.sm.mk, Zpz_sc00524.1.g00190.1.sm.mkhc, Zpz_sc00525.1.g00020.1.sm.mkhc, Zpz_sc00525.1.g00080.1.am.mk, Zpz_sc00525.1.g00100.1.sm.mkhc, Zpz_sc00526.1.g00030.1.sm.mkhc, Zpz_sc00526.1.g00060.1.sm.mkhc, Zpz_sc00526.1.g00140.1.am.mk, Zpz_sc00526.1.g00150.1.sm.mkhc, Zpz_sc00526.1.g00160.1.sm.mkhc, Zpz_sc00526.1.g00170.1.am.mk, Zpz_sc00526.1.g00240.1.am.mk, Zpz_sc00526.1.g00250.1.am.mk, Zpz_sc00526.1.g00280.1.sm.mk, Zpz_sc00526.1.g00300.1.am.mk, Zpz_sc00526.1.g00310.1.am.mk,
Zpz_sc00527.1.g00100.1.am.mkhc, Zpz_sc00527.1.g00170.1.sm.mkhc, Zpz_sc00527.1.g00190.1.sm.mk, Zpz_sc00527.1.g00230.1.sm.mk, Zpz_sc00528.1.g00020.1.am.mk, Zpz_sc00528.1.g00080.1.am.mk, Zpz_sc00528.1.g00150.1.sm.mk, Zpz_sc00528.1.g00160.1.am.mk, Zpz_sc00528.1.g00170.1.sm.mkhc, Zpz_sc00529.1.g00010.1.sm.mk, Zpz_sc00529.1.g00110.1.sm.mkhc, Zpz_sc00529.1.g00120.1.am.mkhc, Zpz_sc00529.1.g00170.1.am.mk, Zpz_sc00529.1.g00190.1.sm.mkhc, Zpz_sc00529.1.g00210.1.sm.mk, Zpz_sc00529.1.g00260.1.am.mk, Zpz_sc00529.1.g00270.1.sm.mk, Zpz_sc00529.1.g00290.1.sm.mkhc, Zpz_sc00529.1.g00300.1.sm.mk, Zpz_sc00529.1.g00390.1.sm.mkhc, Zpz_sc00530.1.g00120.1.sm.mk, Zpz_sc00530.1.g00150.1.sm.mkhc, Zpz_sc00530.1.g00180.1.sm.mk, Zpz_sc00530.1.g00230.1.sm.mkhc, Zpz_sc00530.1.g00270.1.am.mkhc,
Zpz_sc00530.1.g00290.1.am.mk, Zpz_sc00530.1.g00310.1.sm.mkhc, Zpz_sc00530.1.g00320.1.sm.mk, Zpz_sc00530.1.g00330.1.sm.mkhc, Zpz_sc00531.1.g00100.1.am.mk, Zpz_sc00531.1.g00180.1.sm.mk, Zpz_sc00531.1.g00200.1.sm.mkhc, Zpz_sc00531.1.g00220.1.sm.mkhc, Zpz_sc00531.1.g00250.1.sm.mk, Zpz_sc00532.1.g00090.1.sm.mkhc, Zpz_sc00532.1.g00100.1.sm.mkhc, Zpz_sc00532.1.g00120.1.sm.mk, Zpz_sc00532.1.g00130.1.am.mk, Zpz_sc00532.1.g00170.1.am.mk, Zpz_sc00532.1.g00240.1.sm.mk, Zpz_sc00532.1.g00260.1.sm.mk, Zpz_sc00532.1.g00280.1.sm.mkhc, Zpz_sc00532.1.g00340.1.sm.mk, Zpz_sc00532.1.g00400.1.sm.mk, Zpz_sc00533.1.g00050.1.am.mkhc, Zpz_sc00533.1.g00070.1.sm.mk, Zpz_sc00533.1.g00080.1.am.mkhc, Zpz_sc00533.1.g00110.1.am.mk, Zpz_sc00533.1.g00120.1.am.mk, Zpz_sc00533.1.g00140.1.sm.mkhc,
Zpz_sc00533.1.g00240.1.sm.mkhc, Zpz_sc00533.1.g00270.1.sm.mkhc, Zpz_sc00533.1.g00290.1.am.mk, Zpz_sc00533.1.g00310.1.sm.mkhc, Zpz_sc00533.1.g00320.1.am.mk, Zpz_sc00533.1.g00330.1.am.mk, Zpz_sc00533.1.g00340.1.am.mk, Zpz_sc00534.1.g00120.1.sm.mkhc, Zpz_sc00534.1.g00140.1.am.mk, Zpz_sc00534.1.g00170.1.sm.mkhc, Zpz_sc00534.1.g00210.1.sm.mk, Zpz_sc00535.1.g00030.1.sm.mkhc, Zpz_sc00535.1.g00150.1.sm.mk, Zpz_sc00535.1.g00190.1.sm.mkhc, Zpz_sc00535.1.g00210.1.sm.mk, Zpz_sc00535.1.g00220.1.am.mk, Zpz_sc00535.1.g00280.1.am.mk, Zpz_sc00535.1.g00430.1.sm.mkhc, Zpz_sc00536.1.g00030.1.sm.mkhc, Zpz_sc00536.1.g00140.1.sm.mk, Zpz_sc00536.1.g00260.1.sm.mkhc, Zpz_sc00537.1.g00040.1.sm.mk, Zpz_sc00537.1.g00140.1.sm.mkhc, Zpz_sc00537.1.g00160.1.sm.mkhc, Zpz_sc00537.1.g00180.1.sm.mkhc,
Zpz_sc00537.1.g00200.1.am.mk, Zpz_sc00537.1.g00220.1.am.mkhc, Zpz_sc00538.1.g00040.1.am.mk, Zpz_sc00538.1.g00110.1.sm.mk, Zpz_sc00539.1.g00030.1.am.mk, Zpz_sc00539.1.g00040.1.am.mk, Zpz_sc00539.1.g00060.1.am.mk, Zpz_sc00539.1.g00090.1.sm.mkhc, Zpz_sc00539.1.g00100.1.am.mk, Zpz_sc00539.1.g00120.1.sm.mk, Zpz_sc00539.1.g00130.1.sm.mk, Zpz_sc00539.1.g00290.1.am.mk, Zpz_sc00539.1.g00330.1.am.mk, Zpz_sc00539.1.g00350.1.am.mkhc, Zpz_sc00540.1.g00110.1.sm.mk, Zpz_sc00541.1.g00100.1.sm.mkhc, Zpz_sc00542.1.g00050.1.am.mk, Zpz_sc00543.1.g00030.1.am.mk, Zpz_sc00543.1.g00050.1.sm.mkhc, Zpz_sc00543.1.g00130.1.am.mk, Zpz_sc00543.1.g00140.1.am.mk, Zpz_sc00543.1.g00280.1.am.mk, Zpz_sc00544.1.g00030.1.am.mk, Zpz_sc00544.1.g00060.1.sm.mkhc, Zpz_sc00544.1.g00080.1.am.mk,
Zpz_sc00544.1.g00100.1.sm.mkhc, Zpz_sc00544.1.g00130.1.sm.mk, Zpz_sc00544.1.g00140.1.am.mk, Zpz_sc00544.1.g00160.1.am.mk, Zpz_sc00544.1.g00180.1.am.mk, Zpz_sc00545.1.g00050.1.sm.mkhc, Zpz_sc00545.1.g00070.1.am.mk, Zpz_sc00545.1.g00090.1.sm.mk, Zpz_sc00545.1.g00110.1.sm.mk, Zpz_sc00545.1.g00130.1.sm.mk, Zpz_sc00546.1.g00020.1.am.mk, Zpz_sc00546.1.g00040.1.am.mkhc, Zpz_sc00546.1.g00100.1.sm.mk, Zpz_sc00546.1.g00170.1.am.mk, Zpz_sc00546.1.g00280.1.am.mkhc, Zpz_sc00546.1.g00300.1.sm.mkhc, Zpz_sc00546.1.g00310.1.sm.mk, Zpz_sc00547.1.g00020.1.am.mk, Zpz_sc00547.1.g00030.1.am.mk, Zpz_sc00547.1.g00050.1.sm.mk, Zpz_sc00547.1.g00070.1.sm.mkhc, Zpz_sc00547.1.g00180.1.sm.mkhc, Zpz_sc00547.1.g00190.1.sm.mk, Zpz_sc00547.1.g00210.1.am.mk, Zpz_sc00547.1.g00220.1.sm.mkhc,
Zpz_sc00547.1.g00260.1.am.mk, Zpz_sc00548.1.g00040.1.sm.mk, Zpz_sc00548.1.g00060.1.sm.mkhc, Zpz_sc00548.1.g00110.1.am.mk, Zpz_sc00548.1.g00130.1.sm.mkhc, Zpz_sc00548.1.g00140.1.am.mk, Zpz_sc00548.1.g00270.1.am.mk, Zpz_sc00549.1.g00110.1.am.mk, Zpz_sc00550.1.g00140.1.sm.mkhc, Zpz_sc00550.1.g00160.1.sm.mk, Zpz_sc00550.1.g00200.1.sm.mkhc, Zpz_sc00550.1.g00220.1.am.mkhc, Zpz_sc00550.1.g00240.1.sm.mk, Zpz_sc00550.1.g00370.1.sm.mk, Zpz_sc00550.1.g00380.1.am.mkhc, Zpz_sc00550.1.g00390.1.am.mk, Zpz_sc00551.1.g00080.1.sm.mkhc, Zpz_sc00552.1.g00100.1.sm.mk, Zpz_sc00552.1.g00110.1.sm.mkhc, Zpz_sc00553.1.g00120.1.am.mk, Zpz_sc00553.1.g00130.1.am.mk, Zpz_sc00553.1.g00140.1.sm.mkhc, Zpz_sc00553.1.g00150.1.am.mk, Zpz_sc00553.1.g00160.1.sm.mkhc, Zpz_sc00553.1.g00170.1.sm.mkhc,
Zpz_sc00553.1.g00200.1.am.mk, Zpz_sc00553.1.g00210.1.am.mk, Zpz_sc00553.1.g00250.1.sm.mk, Zpz_sc00553.1.g00300.1.sm.mkhc, Zpz_sc00553.1.g00340.1.am.mk, Zpz_sc00554.1.g00100.1.am.mk, Zpz_sc00554.1.g00210.1.am.mk, Zpz_sc00554.1.g00230.1.am.mk, Zpz_sc00554.1.g00280.1.am.mk, Zpz_sc00555.1.g00050.1.am.mk, Zpz_sc00555.1.g00090.1.sm.mkhc, Zpz_sc00555.1.g00120.1.am.mkhc, Zpz_sc00555.1.g00160.1.am.mk, Zpz_sc00555.1.g00200.1.sm.mkhc, Zpz_sc00556.1.g00010.1.am.mk, Zpz_sc00556.1.g00030.1.sm.mk, Zpz_sc00556.1.g00040.1.sm.mkhc, Zpz_sc00556.1.g00050.1.sm.mkhc, Zpz_sc00556.1.g00080.1.sm.mkhc, Zpz_sc00556.1.g00170.1.sm.mk, Zpz_sc00556.1.g00180.1.sm.mk, Zpz_sc00556.1.g00190.1.sm.mkhc, Zpz_sc00556.1.g00210.1.am.mk, Zpz_sc00556.1.g00230.1.am.mkhc, Zpz_sc00556.1.g00240.1.sm.mkhc,
Zpz_sc00556.1.g00260.1.am.mk, Zpz_sc00556.1.g00300.1.am.mk, Zpz_sc00557.1.g00080.1.sm.mkhc, Zpz_sc00557.1.g00090.1.am.mk, Zpz_sc00557.1.g00200.1.sm.mkhc, Zpz_sc00557.1.g00210.1.am.mk, Zpz_sc00557.1.g00220.1.am.mk, Zpz_sc00558.1.g00060.1.sm.mkhc, Zpz_sc00558.1.g00070.1.am.mk, Zpz_sc00558.1.g00100.1.am.mk, Zpz_sc00558.1.g00130.1.am.mk, Zpz_sc00558.1.g00140.1.am.mk, Zpz_sc00559.1.g00110.1.sm.mk, Zpz_sc00559.1.g00150.1.am.mk, Zpz_sc00559.1.g00180.1.sm.mkhc, Zpz_sc00559.1.g00190.1.sm.mkhc, Zpz_sc00559.1.g00210.1.am.mk, Zpz_sc00559.1.g00230.1.sm.mk, Zpz_sc00559.1.g00240.1.am.mk, Zpz_sc00559.1.g00270.1.am.mk, Zpz_sc00560.1.g00080.1.sm.mkhc, Zpz_sc00560.1.g00090.1.sm.mk, Zpz_sc00560.1.g00140.1.am.mk, Zpz_sc00560.1.g00150.1.sm.mk, Zpz_sc00560.1.g00170.1.am.mk,
Zpz_sc00561.1.g00020.1.am.mk, Zpz_sc00561.1.g00060.1.sm.mk, Zpz_sc00561.1.g00080.1.am.mk, Zpz_sc00562.1.g00030.1.sm.mk, Zpz_sc00562.1.g00060.1.sm.mkhc, Zpz_sc00562.1.g00130.1.am.mk, Zpz_sc00562.1.g00190.1.am.mkhc, Zpz_sc00562.1.g00220.1.sm.mkhc, Zpz_sc00562.1.g00230.1.sm.mkhc, Zpz_sc00562.1.g00280.1.sm.mkhc, Zpz_sc00563.1.g00030.1.am.mk, Zpz_sc00563.1.g00060.1.am.mk, Zpz_sc00563.1.g00070.1.am.mk, Zpz_sc00563.1.g00110.1.am.mk, Zpz_sc00563.1.g00140.1.sm.mkhc, Zpz_sc00563.1.g00170.1.am.mk, Zpz_sc00563.1.g00180.1.sm.mkhc, Zpz_sc00563.1.g00190.1.sm.mkhc, Zpz_sc00563.1.g00260.1.am.mk, Zpz_sc00563.1.g00270.1.am.mk, Zpz_sc00563.1.g00300.1.sm.mkhc, Zpz_sc00564.1.g00030.1.sm.mkhc, Zpz_sc00564.1.g00050.1.am.mk, Zpz_sc00564.1.g00060.1.am.mk, Zpz_sc00564.1.g00070.1.sm.mk,
Zpz_sc00564.1.g00080.1.am.mk, Zpz_sc00564.1.g00120.1.am.mk, Zpz_sc00564.1.g00170.1.es.mkhc, Zpz_sc00565.1.g00040.1.sm.mkhc, Zpz_sc00565.1.g00110.1.am.mk, Zpz_sc00565.1.g00140.1.am.mkhc, Zpz_sc00565.1.g00190.1.sm.mkhc, Zpz_sc00565.1.g00200.1.am.mk, Zpz_sc00565.1.g00250.1.sm.mkhc, Zpz_sc00565.1.g00290.1.sm.mk, Zpz_sc00565.1.g00350.1.am.mk, Zpz_sc00565.1.g00360.1.sm.mk, Zpz_sc00565.1.g00380.1.am.mk, Zpz_sc00565.1.g00430.1.am.mk, Zpz_sc00565.1.g00440.1.am.mk, Zpz_sc00566.1.g00040.1.am.mk, Zpz_sc00567.1.g00120.1.sm.mk, Zpz_sc00567.1.g00140.1.sm.mkhc, Zpz_sc00567.1.g00180.1.am.mk, Zpz_sc00567.1.g00190.1.sm.mk, Zpz_sc00568.1.g00090.1.sm.mkhc, Zpz_sc00568.1.g00110.1.sm.mkhc, Zpz_sc00569.1.g00060.1.am.mk, Zpz_sc00569.1.g00080.1.am.mk, Zpz_sc00569.1.g00120.1.am.mk,
Zpz_sc00569.1.g00150.1.sm.mkhc, Zpz_sc00569.1.g00170.1.am.mk, Zpz_sc00569.1.g00200.1.sm.mkhc, Zpz_sc00569.1.g00350.1.am.mk, Zpz_sc00569.1.g00360.1.am.mk, Zpz_sc00569.1.g00370.1.es.mkhc, Zpz_sc00570.1.g00040.1.sm.mk, Zpz_sc00570.1.g00050.1.am.mk, Zpz_sc00570.1.g00080.1.am.mk, Zpz_sc00570.1.g00090.1.am.mkhc, Zpz_sc00573.1.g00010.1.am.mk, Zpz_sc00573.1.g00050.1.es.mkhc, Zpz_sc00573.1.g00060.1.am.mkhc, Zpz_sc00573.1.g00070.1.sm.mk, Zpz_sc00573.1.g00100.1.sm.mk, Zpz_sc00574.1.g00030.1.sm.mk, Zpz_sc00575.1.g00050.1.am.mk, Zpz_sc00576.1.g00050.1.sm.mkhc, Zpz_sc00576.1.g00060.1.sm.mkhc, Zpz_sc00576.1.g00100.1.sm.mk, Zpz_sc00576.1.g00130.1.am.mkhc, Zpz_sc00576.1.g00160.1.sm.mkhc, Zpz_sc00576.1.g00170.1.sm.mk, Zpz_sc00576.1.g00180.1.sm.mkhc, Zpz_sc00576.1.g00200.1.sm.mk,
Zpz_sc00576.1.g00220.1.sm.mkhc, Zpz_sc00576.1.g00270.1.am.mkhc, Zpz_sc00576.1.g00300.1.sm.mkhc, Zpz_sc00577.1.g00010.1.am.mk, Zpz_sc00577.1.g00100.1.am.mk, Zpz_sc00578.1.g00020.1.sm.mk, Zpz_sc00578.1.g00060.1.sm.mkhc, Zpz_sc00578.1.g00070.1.sm.mkhc, Zpz_sc00578.1.g00100.1.sm.mk, Zpz_sc00578.1.g00130.1.am.mk, Zpz_sc00578.1.g00150.1.am.mk, Zpz_sc00578.1.g00220.1.am.mk, Zpz_sc00578.1.g00270.1.sm.mkhc, Zpz_sc00579.1.g00040.1.sm.mk, Zpz_sc00579.1.g00110.1.sm.mk, Zpz_sc00579.1.g00130.1.sm.mkhc, Zpz_sc00579.1.g00140.1.sm.mkhc, Zpz_sc00579.1.g00180.1.sm.mkhc, Zpz_sc00579.1.g00220.1.sm.mk, Zpz_sc00579.1.g00260.1.am.mk, Zpz_sc00579.1.g00300.1.am.mk, Zpz_sc00579.1.g00320.1.am.mkhc, Zpz_sc00579.1.g00340.1.am.mk, Zpz_sc00579.1.g00400.1.sm.mk, Zpz_sc00580.1.g00040.1.am.mk,
Zpz_sc00580.1.g00050.1.am.mk, Zpz_sc00580.1.g00060.1.sm.mkhc, Zpz_sc00580.1.g00070.1.am.mk, Zpz_sc00580.1.g00100.1.sm.mkhc, Zpz_sc00580.1.g00160.1.am.mkhc, Zpz_sc00580.1.g00260.1.sm.mkhc, Zpz_sc00580.1.g00270.1.sm.mk, Zpz_sc00581.1.g00030.1.sm.mkhc, Zpz_sc00581.1.g00040.1.am.mk, Zpz_sc00581.1.g00050.1.am.mk, Zpz_sc00581.1.g00060.1.sm.mk, Zpz_sc00581.1.g00090.1.am.mk, Zpz_sc00581.1.g00130.1.am.mk, Zpz_sc00581.1.g00160.1.am.mk, Zpz_sc00581.1.g00180.1.sm.mkhc, Zpz_sc00581.1.g00190.1.am.mk, Zpz_sc00581.1.g00210.1.sm.mk, Zpz_sc00582.1.g00030.1.am.mk, Zpz_sc00582.1.g00040.1.sm.mkhc, Zpz_sc00582.1.g00050.1.sm.mkhc, Zpz_sc00582.1.g00060.1.sm.mk, Zpz_sc00582.1.g00070.1.sm.mk, Zpz_sc00583.1.g00070.1.am.mk, Zpz_sc00583.1.g00090.1.am.mk, Zpz_sc00584.1.g00050.1.sm.mkhc,
Zpz_sc00584.1.g00060.1.am.mk, Zpz_sc00584.1.g00120.1.sm.mk, Zpz_sc00584.1.g00140.1.sm.mkhc, Zpz_sc00585.1.g00070.1.am.mk, Zpz_sc00585.1.g00100.1.es.mkhc, Zpz_sc00585.1.g00150.1.am.mk, Zpz_sc00585.1.g00210.1.am.mk, Zpz_sc00585.1.g00230.1.sm.mk, Zpz_sc00585.1.g00240.1.sm.mk, Zpz_sc00585.1.g00270.1.sm.mkhc, Zpz_sc00586.1.g00010.1.sm.mk, Zpz_sc00586.1.g00020.1.sm.mkhc, Zpz_sc00586.1.g00030.1.sm.mkhc, Zpz_sc00586.1.g00060.1.sm.mkhc, Zpz_sc00586.1.g00070.1.sm.mkhc, Zpz_sc00586.1.g00090.1.am.mk, Zpz_sc00586.1.g00130.1.am.mk, Zpz_sc00586.1.g00170.1.am.mkhc, Zpz_sc00586.1.g00230.1.sm.mkhc, Zpz_sc00586.1.g00250.1.sm.mk, Zpz_sc00586.1.g00260.1.sm.mk, Zpz_sc00586.1.g00270.1.am.mkhc, Zpz_sc00586.1.g00290.1.am.mk, Zpz_sc00587.1.g00060.1.sm.mk, Zpz_sc00587.1.g00130.1.sm.mkhc,
Zpz_sc00587.1.g00150.1.am.mkhc, Zpz_sc00587.1.g00180.1.am.mk, Zpz_sc00587.1.g00210.1.sm.mk, Zpz_sc00587.1.g00220.1.am.mk, Zpz_sc00588.1.g00010.1.am.mk, Zpz_sc00588.1.g00110.1.sm.mkhc, Zpz_sc00588.1.g00130.1.am.mk, Zpz_sc00588.1.g00160.1.sm.mkhc, Zpz_sc00588.1.g00180.1.am.mk, Zpz_sc00588.1.g00330.1.am.mk, Zpz_sc00588.1.g00370.1.sm.mkhc, Zpz_sc00589.1.g00020.1.sm.mkhc, Zpz_sc00589.1.g00030.1.am.mk, Zpz_sc00589.1.g00070.1.am.mk, Zpz_sc00589.1.g00080.1.am.mk, Zpz_sc00589.1.g00110.1.am.mkhc, Zpz_sc00589.1.g00120.1.es.mkhc, Zpz_sc00589.1.g00150.1.am.mkhc, Zpz_sc00590.1.g00110.1.sm.mkhc, Zpz_sc00590.1.g00160.1.am.mkhc, Zpz_sc00590.1.g00170.1.es.mkhc, Zpz_sc00591.1.g00020.1.sm.mkhc, Zpz_sc00591.1.g00030.1.sm.mk, Zpz_sc00591.1.g00050.1.sm.mkhc, Zpz_sc00591.1.g00200.1.am.mk,
Zpz_sc00591.1.g00210.1.sm.mkhc, Zpz_sc00591.1.g00220.1.am.mkhc, Zpz_sc00591.1.g00260.1.sm.mkhc, Zpz_sc00592.1.g00060.1.sm.mk, Zpz_sc00592.1.g00080.1.sm.mkhc, Zpz_sc00592.1.g00140.1.am.mk, Zpz_sc00592.1.g00150.1.sm.mkhc, Zpz_sc00592.1.g00160.1.es.mkhc, Zpz_sc00592.1.g00170.1.sm.mk, Zpz_sc00592.1.g00180.1.sm.mk, Zpz_sc00592.1.g00230.1.sm.mk, Zpz_sc00593.1.g00020.1.sm.mk, Zpz_sc00593.1.g00050.1.am.mk, Zpz_sc00593.1.g00090.1.sm.mk, Zpz_sc00593.1.g00110.1.am.mk, Zpz_sc00594.1.g00110.1.am.mk, Zpz_sc00595.1.g00100.1.sm.mk, Zpz_sc00595.1.g00160.1.sm.mk, Zpz_sc00595.1.g00290.1.sm.mk, Zpz_sc00595.1.g00310.1.am.mk, Zpz_sc00595.1.g00320.1.am.mk, Zpz_sc00595.1.g00330.1.sm.mk, Zpz_sc00596.1.g00060.1.am.mk, Zpz_sc00596.1.g00070.1.am.mk, Zpz_sc00596.1.g00090.1.am.mk,
Zpz_sc00596.1.g00180.1.sm.mkhc, Zpz_sc00596.1.g00190.1.am.mk, Zpz_sc00596.1.g00290.1.sm.mkhc, Zpz_sc00596.1.g00300.1.am.mk, Zpz_sc00597.1.g00040.1.sm.mk, Zpz_sc00597.1.g00170.1.am.mk, Zpz_sc00598.1.g00010.1.am.mk, Zpz_sc00598.1.g00060.1.sm.mkhc, Zpz_sc00598.1.g00110.1.sm.mk, Zpz_sc00598.1.g00120.1.sm.mk, Zpz_sc00598.1.g00130.1.sm.mkhc, Zpz_sc00598.1.g00250.1.sm.mkhc, Zpz_sc00598.1.g00260.1.sm.mk, Zpz_sc00598.1.g00270.1.sm.mkhc, Zpz_sc00599.1.g00080.1.am.mk, Zpz_sc00601.1.g00100.1.am.mk, Zpz_sc00602.1.g00020.1.sm.mkhc, Zpz_sc00603.1.g00060.1.sm.mk, Zpz_sc00603.1.g00110.1.am.mk, Zpz_sc00603.1.g00130.1.am.mk, Zpz_sc00604.1.g00010.1.sm.mk, Zpz_sc00604.1.g00040.1.sm.mk, Zpz_sc00604.1.g00180.1.am.mk, Zpz_sc00605.1.g00020.1.sm.mkhc, Zpz_sc00605.1.g00080.1.am.mk,
Zpz_sc00605.1.g00100.1.am.mkhc, Zpz_sc00605.1.g00140.1.sm.mk, Zpz_sc00605.1.g00150.1.am.mk, Zpz_sc00606.1.g00030.1.am.mk, Zpz_sc00606.1.g00040.1.sm.mk, Zpz_sc00606.1.g00140.1.sm.mkhc, Zpz_sc00606.1.g00150.1.am.mkhc, Zpz_sc00606.1.g00230.1.sm.mkhc, Zpz_sc00606.1.g00280.1.sm.mkhc, Zpz_sc00606.1.g00290.1.sm.mkhc, Zpz_sc00607.1.g00070.1.sm.mk, Zpz_sc00607.1.g00080.1.sm.mk, Zpz_sc00607.1.g00090.1.sm.mkhc, Zpz_sc00607.1.g00120.1.sm.mkhc, Zpz_sc00607.1.g00190.1.am.mk, Zpz_sc00607.1.g00220.1.am.mk, Zpz_sc00607.1.g00270.1.am.mkhc, Zpz_sc00607.1.g00290.1.sm.mkhc, Zpz_sc00607.1.g00330.1.es.mkhc, Zpz_sc00608.1.g00020.1.sm.mkhc, Zpz_sc00608.1.g00080.1.sm.mkhc, Zpz_sc00608.1.g00140.1.am.mk, Zpz_sc00608.1.g00150.1.sm.mk, Zpz_sc00608.1.g00170.1.am.mk, Zpz_sc00608.1.g00190.1.am.mk,
Zpz_sc00609.1.g00050.1.sm.mkhc, Zpz_sc00609.1.g00060.1.am.mk, Zpz_sc00609.1.g00260.1.sm.mkhc, Zpz_sc00609.1.g00290.1.am.mk, Zpz_sc00611.1.g00040.1.am.mk, Zpz_sc00611.1.g00120.1.am.mk, Zpz_sc00613.1.g00060.1.am.mk, Zpz_sc00613.1.g00070.1.sm.mkhc, Zpz_sc00613.1.g00090.1.am.mk, Zpz_sc00614.1.g00250.1.am.mk, Zpz_sc00614.1.g00260.1.sm.mk, Zpz_sc00614.1.g00300.1.sm.mk, Zpz_sc00615.1.g00030.1.sm.mkhc, Zpz_sc00615.1.g00130.1.am.mk, Zpz_sc00615.1.g00150.1.am.mkhc, Zpz_sc00615.1.g00190.1.sm.mkhc, Zpz_sc00615.1.g00200.1.sm.mk, Zpz_sc00615.1.g00250.1.am.mk, Zpz_sc00616.1.g00060.1.sm.mk, Zpz_sc00616.1.g00100.1.sm.mk, Zpz_sc00617.1.g00030.1.am.mk, Zpz_sc00619.1.g00030.1.sm.mkhc, Zpz_sc00619.1.g00080.1.am.mk, Zpz_sc00619.1.g00130.1.am.mk, Zpz_sc00620.1.g00020.1.am.mk,
Zpz_sc00620.1.g00030.1.am.mk, Zpz_sc00620.1.g00070.1.am.mk, Zpz_sc00620.1.g00100.1.sm.mk, Zpz_sc00620.1.g00130.1.am.mkhc, Zpz_sc00620.1.g00140.1.sm.mk, Zpz_sc00620.1.g00150.1.sm.mk, Zpz_sc00621.1.g00040.1.sm.mkhc, Zpz_sc00621.1.g00050.1.sm.mk, Zpz_sc00621.1.g00070.1.sm.mkhc, Zpz_sc00621.1.g00160.1.am.mk, Zpz_sc00621.1.g00170.1.sm.mk, Zpz_sc00621.1.g00180.1.sm.mkhc, Zpz_sc00621.1.g00190.1.sm.mkhc, Zpz_sc00621.1.g00210.1.am.mk, Zpz_sc00622.1.g00090.1.am.mk, Zpz_sc00622.1.g00120.1.sm.mk, Zpz_sc00622.1.g00140.1.sm.mk, Zpz_sc00622.1.g00150.1.sm.mkhc, Zpz_sc00622.1.g00160.1.sm.mkhc, Zpz_sc00623.1.g00080.1.sm.mk, Zpz_sc00623.1.g00110.1.am.mk, Zpz_sc00623.1.g00120.1.es.mkhc, Zpz_sc00623.1.g00150.1.am.mk, Zpz_sc00623.1.g00210.1.sm.mk, Zpz_sc00624.1.g00110.1.sm.mk,
Zpz_sc00624.1.g00120.1.sm.mk, Zpz_sc00626.1.g00110.1.am.mk, Zpz_sc00626.1.g00150.1.am.mk, Zpz_sc00627.1.g00020.1.am.mk, Zpz_sc00627.1.g00030.1.am.mk, Zpz_sc00627.1.g00140.1.am.mk, Zpz_sc00627.1.g00210.1.sm.mk, Zpz_sc00627.1.g00260.1.sm.mkhc, Zpz_sc00627.1.g00410.1.sm.mkhc, Zpz_sc00628.1.g00070.1.am.mk, Zpz_sc00628.1.g00080.1.am.mk, Zpz_sc00628.1.g00120.1.sm.mk, Zpz_sc00628.1.g00130.1.sm.mkhc, Zpz_sc00628.1.g00140.1.sm.mk, Zpz_sc00628.1.g00160.1.sm.mk, Zpz_sc00628.1.g00240.1.sm.mkhc, Zpz_sc00628.1.g00250.1.sm.mkhc, Zpz_sc00628.1.g00300.1.am.mk, Zpz_sc00628.1.g00360.1.sm.mk, Zpz_sc00628.1.g00390.1.am.mk, Zpz_sc00628.1.g00400.1.am.mk, Zpz_sc00629.1.g00050.1.am.mk, Zpz_sc00629.1.g00060.1.am.mk, Zpz_sc00629.1.g00100.1.am.mk, Zpz_sc00629.1.g00130.1.sm.mkhc,
Zpz_sc00629.1.g00140.1.sm.mkhc, Zpz_sc00629.1.g00270.1.am.mk, Zpz_sc00630.1.g00050.1.sm.mk, Zpz_sc00631.1.g00010.1.sm.mkhc, Zpz_sc00631.1.g00130.1.am.mk, Zpz_sc00631.1.g00250.1.sm.mkhc, Zpz_sc00631.1.g00260.1.sm.mkhc, Zpz_sc00631.1.g00270.1.es.mkhc, Zpz_sc00631.1.g00300.1.sm.mkhc, Zpz_sc00632.1.g00020.1.sm.mkhc, Zpz_sc00632.1.g00040.1.sm.mk, Zpz_sc00632.1.g00070.1.am.mk, Zpz_sc00632.1.g00160.1.am.mk, Zpz_sc00632.1.g00170.1.am.mk, Zpz_sc00632.1.g00180.1.am.mk, Zpz_sc00632.1.g00310.1.sm.mk, Zpz_sc00632.1.g00320.1.sm.mk, Zpz_sc00633.1.g00020.1.sm.mk, Zpz_sc00633.1.g00030.1.sm.mk, Zpz_sc00633.1.g00040.1.sm.mk, Zpz_sc00633.1.g00200.1.am.mk, Zpz_sc00633.1.g00230.1.sm.mk, Zpz_sc00633.1.g00380.1.sm.mkhc, Zpz_sc00634.1.g00040.1.sm.mk, Zpz_sc00634.1.g00060.1.am.mk,
Zpz_sc00634.1.g00140.1.sm.mkhc, Zpz_sc00634.1.g00160.1.sm.mk, Zpz_sc00634.1.g00240.1.am.mkhc, Zpz_sc00634.1.g00250.1.am.mk, Zpz_sc00635.1.g00050.1.am.mk, Zpz_sc00635.1.g00060.1.am.mk, Zpz_sc00635.1.g00080.1.sm.mk, Zpz_sc00635.1.g00120.1.sm.mk, Zpz_sc00635.1.g00220.1.am.mkhc, Zpz_sc00635.1.g00230.1.sm.mk, Zpz_sc00635.1.g00260.1.am.mk, Zpz_sc00635.1.g00280.1.sm.mk, Zpz_sc00636.1.g00010.1.sm.mkhc, Zpz_sc00636.1.g00060.1.am.mk, Zpz_sc00636.1.g00070.1.sm.mk, Zpz_sc00636.1.g00090.1.sm.mk, Zpz_sc00636.1.g00160.1.sm.mkhc, Zpz_sc00636.1.g00230.1.am.mkhc, Zpz_sc00636.1.g00240.1.sm.mkhc, Zpz_sc00636.1.g00250.1.sm.mkhc, Zpz_sc00636.1.g00330.1.am.mk, Zpz_sc00637.1.g00030.1.am.mk, Zpz_sc00637.1.g00080.1.am.mk, Zpz_sc00637.1.g00140.1.am.mkhc, Zpz_sc00638.1.g00050.1.sm.mk,
Zpz_sc00638.1.g00100.1.am.mk, Zpz_sc00638.1.g00120.1.sm.mkhc, Zpz_sc00638.1.g00130.1.am.mk, Zpz_sc00641.1.g00030.1.sm.mk, Zpz_sc00641.1.g00140.1.sm.mkhc, Zpz_sc00642.1.g00070.1.am.mk, Zpz_sc00644.1.g00130.1.am.mkhc, Zpz_sc00644.1.g00140.1.sm.mk, Zpz_sc00644.1.g00150.1.sm.mk, Zpz_sc00644.1.g00190.1.sm.mk, Zpz_sc00644.1.g00200.1.am.mkhc, Zpz_sc00644.1.g00220.1.sm.mkhc, Zpz_sc00644.1.g00240.1.sm.mkhc, Zpz_sc00644.1.g00310.1.sm.mk, Zpz_sc00644.1.g00340.1.am.mkhc, Zpz_sc00645.1.g00020.1.am.mk, Zpz_sc00645.1.g00130.1.am.mk, Zpz_sc00645.1.g00150.1.am.mk, Zpz_sc00645.1.g00170.1.am.mk, Zpz_sc00645.1.g00180.1.sm.mk, Zpz_sc00645.1.g00260.1.sm.mk, Zpz_sc00645.1.g00280.1.sm.mk, Zpz_sc00645.1.g00290.1.sm.mk, Zpz_sc00645.1.g00330.1.sm.mk, Zpz_sc00645.1.g00340.1.am.mk,
Zpz_sc00646.1.g00150.1.sm.mkhc, Zpz_sc00646.1.g00290.1.sm.mkhc, Zpz_sc00647.1.g00010.1.sm.mkhc, Zpz_sc00647.1.g00040.1.sm.mk, Zpz_sc00647.1.g00090.1.am.mk, Zpz_sc00647.1.g00140.1.sm.mk, Zpz_sc00647.1.g00150.1.am.mk, Zpz_sc00648.1.g00060.1.am.mk, Zpz_sc00648.1.g00120.1.am.mk, Zpz_sc00649.1.g00070.1.sm.mkhc, Zpz_sc00649.1.g00130.1.sm.mkhc, Zpz_sc00650.1.g00080.1.am.mk, Zpz_sc00650.1.g00100.1.sm.mk, Zpz_sc00650.1.g00110.1.sm.mkhc, Zpz_sc00650.1.g00160.1.am.mk, Zpz_sc00650.1.g00170.1.sm.mkhc, Zpz_sc00650.1.g00230.1.sm.mkhc, Zpz_sc00650.1.g00260.1.sm.mkhc, Zpz_sc00650.1.g00270.1.sm.mk, Zpz_sc00650.1.g00300.1.sm.mk, Zpz_sc00650.1.g00310.1.am.mk, Zpz_sc00650.1.g00320.1.am.mk, Zpz_sc00650.1.g00330.1.am.mk, Zpz_sc00651.1.g00040.1.am.mk, Zpz_sc00651.1.g00180.1.am.mk,
Zpz_sc00652.1.g00100.1.sm.mkhc, Zpz_sc00652.1.g00150.1.sm.mkhc, Zpz_sc00652.1.g00190.1.am.mk, Zpz_sc00652.1.g00230.1.sm.mkhc, Zpz_sc00652.1.g00260.1.am.mk, Zpz_sc00652.1.g00300.1.am.mk, Zpz_sc00652.1.g00310.1.sm.mkhc, Zpz_sc00652.1.g00320.1.am.mkhc, Zpz_sc00653.1.g00010.1.am.mk, Zpz_sc00653.1.g00070.1.sm.mkhc, Zpz_sc00653.1.g00120.1.sm.mkhc, Zpz_sc00653.1.g00130.1.sm.mkhc, Zpz_sc00653.1.g00200.1.am.mk, Zpz_sc00654.1.g00060.1.sm.mkhc, Zpz_sc00654.1.g00150.1.am.mk, Zpz_sc00654.1.g00200.1.am.mk, Zpz_sc00654.1.g00250.1.sm.mk, Zpz_sc00655.1.g00050.1.am.mk, Zpz_sc00655.1.g00060.1.sm.mk, Zpz_sc00655.1.g00070.1.am.mk, Zpz_sc00655.1.g00080.1.sm.mk, Zpz_sc00655.1.g00090.1.am.mk, Zpz_sc00655.1.g00190.1.sm.mk, Zpz_sc00655.1.g00200.1.sm.mk, Zpz_sc00655.1.g00260.1.am.mk,
Zpz_sc00656.1.g00050.1.sm.mk, Zpz_sc00657.1.g00010.1.am.mk, Zpz_sc00657.1.g00020.1.am.mk, Zpz_sc00657.1.g00030.1.sm.mk, Zpz_sc00657.1.g00050.1.sm.mk, Zpz_sc00657.1.g00120.1.sm.mkhc, Zpz_sc00657.1.g00170.1.am.mk, Zpz_sc00657.1.g00210.1.sm.mkhc, Zpz_sc00657.1.g00220.1.am.mkhc, Zpz_sc00657.1.g00370.1.sm.mkhc, Zpz_sc00657.1.g00390.1.am.mk, Zpz_sc00658.1.g00230.1.sm.mkhc, Zpz_sc00659.1.g00030.1.sm.mkhc, Zpz_sc00659.1.g00130.1.sm.mk, Zpz_sc00659.1.g00140.1.am.mkhc, Zpz_sc00659.1.g00150.1.sm.mkhc, Zpz_sc00659.1.g00160.1.am.mk, Zpz_sc00659.1.g00220.1.sm.mk, Zpz_sc00659.1.g00280.1.sm.mkhc, Zpz_sc00659.1.g00290.1.am.mk, Zpz_sc00660.1.g00040.1.am.mk, Zpz_sc00660.1.g00050.1.sm.mk, Zpz_sc00660.1.g00080.1.am.mk, Zpz_sc00660.1.g00220.1.am.mk, Zpz_sc00660.1.g00290.1.sm.mkhc,
Zpz_sc00661.1.g00030.1.sm.mkhc, Zpz_sc00661.1.g00050.1.sm.mk, Zpz_sc00661.1.g00170.1.am.mk, Zpz_sc00661.1.g00190.1.sm.mkhc, Zpz_sc00661.1.g00220.1.sm.mk, Zpz_sc00661.1.g00240.1.sm.mk, Zpz_sc00661.1.g00300.1.am.mk, Zpz_sc00661.1.g00310.1.am.mk, Zpz_sc00661.1.g00320.1.sm.mk, Zpz_sc00661.1.g00360.1.sm.mkhc, Zpz_sc00663.1.g00160.1.sm.mk, Zpz_sc00663.1.g00170.1.am.mk, Zpz_sc00663.1.g00230.1.sm.mk, Zpz_sc00664.1.g00040.1.am.mk, Zpz_sc00664.1.g00100.1.sm.mkhc, Zpz_sc00664.1.g00110.1.sm.mkhc, Zpz_sc00665.1.g00020.1.sm.mkhc, Zpz_sc00665.1.g00060.1.am.mk, Zpz_sc00665.1.g00110.1.am.mk, Zpz_sc00665.1.g00190.1.sm.mk, Zpz_sc00665.1.g00210.1.am.mk, Zpz_sc00665.1.g00290.1.sm.mkhc, Zpz_sc00666.1.g00010.1.sm.mkhc, Zpz_sc00666.1.g00130.1.am.mkhc, Zpz_sc00666.1.g00160.1.am.mkhc,
Zpz_sc00666.1.g00200.1.am.mk, Zpz_sc00667.1.g00040.1.sm.mk, Zpz_sc00667.1.g00070.1.am.mk, Zpz_sc00667.1.g00080.1.am.mk, Zpz_sc00668.1.g00030.1.sm.mkhc, Zpz_sc00668.1.g00050.1.am.mk, Zpz_sc00668.1.g00070.1.am.mkhc, Zpz_sc00668.1.g00090.1.sm.mkhc, Zpz_sc00668.1.g00100.1.sm.mkhc, Zpz_sc00668.1.g00110.1.sm.mkhc, Zpz_sc00668.1.g00150.1.sm.mkhc, Zpz_sc00669.1.g00030.1.sm.mkhc, Zpz_sc00669.1.g00090.1.sm.mk, Zpz_sc00669.1.g00100.1.sm.mkhc, Zpz_sc00669.1.g00120.1.sm.mkhc, Zpz_sc00670.1.g00020.1.am.mk, Zpz_sc00670.1.g00050.1.sm.mkhc, Zpz_sc00670.1.g00130.1.sm.mkhc, Zpz_sc00670.1.g00160.1.sm.mk, Zpz_sc00670.1.g00180.1.sm.mkhc, Zpz_sc00670.1.g00240.1.sm.mkhc, Zpz_sc00670.1.g00260.1.sm.mkhc, Zpz_sc00671.1.g00030.1.am.mk, Zpz_sc00671.1.g00070.1.sm.mk, Zpz_sc00671.1.g00130.1.sm.mk,
Zpz_sc00671.1.g00170.1.sm.mk, Zpz_sc00671.1.g00220.1.am.mk, Zpz_sc00671.1.g00260.1.sm.mk, Zpz_sc00673.1.g00110.1.sm.mkhc, Zpz_sc00675.1.g00040.1.am.mk, Zpz_sc00675.1.g00050.1.am.mk, Zpz_sc00675.1.g00090.1.sm.mk, Zpz_sc00675.1.g00160.1.sm.mkhc, Zpz_sc00675.1.g00170.1.sm.mkhc, Zpz_sc00675.1.g00200.1.sm.mk, Zpz_sc00675.1.g00230.1.sm.mkhc, Zpz_sc00676.1.g00030.1.sm.mk, Zpz_sc00676.1.g00050.1.am.mk, Zpz_sc00676.1.g00090.1.sm.mkhc, Zpz_sc00676.1.g00160.1.sm.mkhc, Zpz_sc00676.1.g00200.1.am.mk, Zpz_sc00677.1.g00010.1.sm.mk, Zpz_sc00677.1.g00120.1.am.mk, Zpz_sc00680.1.g00040.1.am.mk, Zpz_sc00680.1.g00090.1.sm.mkhc, Zpz_sc00680.1.g00100.1.am.mk, Zpz_sc00680.1.g00110.1.sm.mkhc, Zpz_sc00680.1.g00160.1.sm.mkhc, Zpz_sc00681.1.g00040.1.sm.mkhc, Zpz_sc00682.1.g00140.1.sm.mk
